Organism: Digitaria exilis
Source: MapMan bin assignment (PLAZA 5.0)

Genes assigned to this bin (7):
Dexi5A01G0010520 Dexi5B01G0010800 Dexi8A01G0010030 Dexi8A01G0010040 Dexi8B01G0008980 Dexi8B01G0008990 DexiUA01G0024400

MapMan bin: Amino acid metabolism > biosynthesis > aspartate family > aspartate-derived amino acids > methionine > salvage pathway > trifunctional methylthioribulose-1-phosphate dehydratase/enolase/phosphatase (DEP)
Identifier: 4.1.2.2.6.4.4
Parent bin: Amino acid metabolism > biosynthesis > aspartate family > aspartate-derived amino acids > methionine > salvage pathway
